L-cysteine biosynthesis in Sediminibacillus albus

Class: Amino-acid biosynthesis. Proteins placed by automatic annotation (unreviewed entries).

Sub-pathway: L-cysteine from L-serine
Step 1 of 2: serine O-acetyltransferase (EC 2.3.1.30). Genes: SAMN05216243_3654 (A0A1G9D492)
  L-serine + acetyl-CoA = O-acetyl-L-serine + CoA [RHEA:24560]
Step 2 of 2: cysteine synthase (EC 2.5.1.47). Genes: SAMN05216243_3362 (A0A1G9CBV6), SAMN05216243_0061 (A0A1G9DA73)
  O-acetyl-L-serine + hydrogen sulfide = L-cysteine + acetate [RHEA:14829]
